# FSTL3
Organism: Homo sapiens
Evidence: text mining, prediction, high-throughput screens or automatic expansion of pathway diagrams; not curated as such by hand
Identifier: O95633
Protein name: Follistatin-related protein 3

Text-mined or predicted regulation:
1. NFKB1 complex induces transcription of FSTL3 [ExTRI; PMID 17395406]
2. NFKB1+NFKB2 complex induces transcription of FSTL3 [ExTRI; PMID 17395406]
3. NFKB1+REL complex induces transcription of FSTL3 [ExTRI; PMID 17395406]
4. NFKB1+RELA complex induces transcription of FSTL3 [ExTRI; PMID 17395406]
5. NFKB1+RELB complex induces transcription of FSTL3 [ExTRI; PMID 17395406]
6. NFKB2 complex induces transcription of FSTL3 [ExTRI; PMID 17395406]
7. NFKB2+REL complex induces transcription of FSTL3 [ExTRI; PMID 17395406]
8. NFKB2+RELA complex induces transcription of FSTL3 [ExTRI; PMID 17395406]
9. NFKB2+RELB complex induces transcription of FSTL3 [ExTRI; PMID 17395406]
10. REL complex induces transcription of FSTL3 [ExTRI; PMID 17395406]
11. RELA complex induces transcription of FSTL3 [ExTRI; PMID 17395406]
12. RELA+RELB complex induces transcription of FSTL3 [ExTRI; PMID 17395406]
13. RELB complex induces transcription of FSTL3 [ExTRI; PMID 17395406]
14. REL+RELA complex induces transcription of FSTL3 [ExTRI; PMID 17395406]
15. REL+RELB complex induces transcription of FSTL3 [ExTRI; PMID 17395406]
16. Transcription factors without a cited paper, each regulates transcription of FSTL3: CTCF, EGR1, ESR1, FOXP1, MITF, STAT1, TFAP2C [PAZAR, DoRothEA confidence D]; CXXC4, KLF1, MAZ, SREBF2, ZHX1, ZHX2 [ReMap, DoRothEA confidence D]; HNF4A [HOCOMOCO, PAZAR, DoRothEA confidence C]